AGORA2 Alcaligenes faecalis subsp faecalis NBRC 13111: Arginine and proline metabolism
Organism: Alcaligenes faecalis subsp faecalis NBRC 13111
28 reactions and 33 genes.

- 1-Pyrroline-4-hydroxy-2-carboxylate + H2O + H+ ⇌ 2,5-Dioxopentanoate + Ammonium in the cytosol. 1-Pyrroline-4-hydroxy-2-carboxylate aminohydrolase (decyclizing) (EC 3.5.4.22), encoded by g.239717.CDS.2993. MetaNetX MNXR93752.
- 5-Deoxyadenosine + H2O → 5-deoxyribose + Adenine in the cytosol. 5-deoxyadenosine nuclosidase, no gene assigned.
- N(2)-acetyl-L-ornithine + Carbamoyl phosphate → N-Acetyl-L-citrulline + phosphate in the cytosol. N-acetylornithine carbamoyltransferase (EC 2.1.3.9), encoded by g.239717.CDS.1850. MetaNetX MNXR8742.
- N(2)-acetyl-L-ornithine + 2-Oxoglutarate ⇌ 2-acetamido-5-oxopentanoate + L-glutamate in the cytosol. acetylornithine transaminase (EC 2.6.1.11), encoded by g.239717.CDS.1520. MetaNetX MNXR30610.
- ATP + L-glutamate → ADP + L-Glutamate 5-phosphate in the cytosol. glutamate 5-kinase (EC 2.7.2.11), encoded by g.239717.CDS.2498. MetaNetX MNXR32778.
- L-Glutamate 5-phosphate + H+ + NADPH ⇌ L-Glutamate 5-semialdehyde + NADP+ + phosphate in the cytosol. Glutamate-5-semialdehyde dehydrogenase, reversible (EC 1.2.1.41), encoded by g.239717.CDS.1119. MetaNetX MNXR2454.
- N(2)-acetyl-L-ornithine + L-glutamate ⇌ N-acetyl-L-glutamate(2-) + Ornithine in the cytosol. ornithine transacetylase (EC 2.3.1.35), encoded by g.239717.CDS.2792. MetaNetX MNXR32051.
- N-acetyl-L-glutamate(2-) + ATP → N-acetyl-L-gamma-glutamyl phosphate(3-) + ADP in the cytosol. acetylglutamate kinase (EC 2.7.2.8), encoded by g.239717.CDS.2749 or g.239717.CDS.2749. MetaNetX MNXR382.
- Ornithine + Succinate → H2O + N2-Succinyl-L-ornithine in the cytosol. putative succinylornthine synthesis (hypothetical reaction), no gene assigned.
- Ornithine → Ammonium + L-proline in the cytosol. ornithine cyclodeaminase (EC 4.3.1.12), encoded by g.239717.CDS.2631 or g.239717.CDS.3175 or g.239717.CDS.3280 or g.239717.CDS.2948. MetaNetX MNXR83536.
- NADP+ + L-proline ⇌ 1-Pyrroline-5-carboxylate + 2 H+ + NADPH in the cytosol. L-ProlineNADP+ 5-oxidoreductase (EC 1.5.1.2), encoded by g.239717.CDS.650. MetaNetX MNXR7299.
- NAD+ + L-proline → 1-Pyrroline-5-carboxylate + 2 H+ + NADH in the cytosol. L-ProlineNAD+ 5-Oxidoreductase (EC 1.5.1.2, 1.5.99.8), encoded by g.239717.CDS.650. Rhea 14108; KEGG R01248; MetaNetX MNXR102303.
- FAD + L-proline → 1-Pyrroline-5-carboxylate + FADH2 + H+ in the cytosol. Proline Dehydrogenase (EC 1.5.-.-, 1.5.99.8), encoded by g.239717.CDS.3686. KEGG R10507; MetaNetX MNXR103187.
- S-Adenosyl-L-methionine + H+ ⇌ S-Adenosylmethioninamine + CO2 in the cytosol. Adenosylmethionine Decarboxylase (EC 4.1.1.50), encoded by g.239717.CDS.94. MetaNetX MNXR484.
- Allophanate + H2O + 3 H+ → 2 CO2 + 2 Ammonium in the cytosol. allophanate hydrolase (EC 3.5.1.54), encoded by g.239717.CDS.2708 and g.239717.CDS.2859. MetaNetX MNXR81667.
- 4-Guanidinobutanamide + H2O → 4-Guanidinobutanoate + Ammonium in the cytosol. amidase (EC 3.5.1.4), encoded by g.239717.CDS.603. MetaNetX MNXR81677.
- H2O + 2-Phenylacetamide → Ammonium + phenylacetate in the cytosol. amidase (EC 3.5.1.4), encoded by g.239717.CDS.603. MetaNetX MNXR81678.
- Acetamide + H2O → Acetate + Ammonium in the cytosol. amidase (EC 3.5.1.4), encoded by g.239717.CDS.603. MetaNetX MNXR81680.
- Acrylamide + H2O → acrylate + Ammonium in the cytosol. amidase (EC 3.5.1.4), encoded by g.239717.CDS.603. MetaNetX MNXR81681.
- L-arginine + H+ → agmatinium(2+) + CO2 in the cytosol. arginine decarboxylase (EC 4.1.1.19), encoded by g.239717.CDS.1272 or g.239717.CDS.890. MetaNetX MNXR778.
- 2-Oxoglutarate + erythro-4-hydroxy-L-glutamate(1-) → 4-hydroxy-2-oxoglutarate(2-) + L-glutamate in the cytosol. L-Erythro-4-Hydroxyglutamate:2-Oxoglutarate Aminotransferase (EC 2.6.1.1), encoded by g.239717.CDS.986 or g.239717.CDS.3354 or g.239717.CDS.1539 or g.239717.CDS.1256 or g.239717.CDS.113 or g.239717.CDS.2119 or g.239717.CDS.724 or g.239717.CDS.2667 or g.239717.CDS.2980 or g.239717.CDS.164 or g.239717.CDS.2567. MetaNetX MNXR33771.
- gamma-glutamyl-gamma-butyraldehyde + H2O + NADP+ ⇌ gamma-glutamyl-gamma aminobutyric acid + 2 H+ + NADPH in the cytosol. gamma-glutamyl-gamma aminobutyric acid dehydrogenase (EC 1.2.1.-), encoded by g.239717.CDS.502. MetaNetX MNXR2598.
- gamma-glutamyl-gamma-butyraldehyde + H2O + NAD+ ⇌ gamma-glutamyl-gamma aminobutyric acid + 2 H+ + NADH in the cytosol. Gamma-glutamyl-gamma aminobutyric acid dehydrogenase, NAD (EC 1.2.1.-), encoded by g.239717.CDS.502. MetaNetX MNXR85589.
- 5-Methylthioadenosine + H2O → 5-Methylthio-D-ribose + Adenine in the cytosol. methylthioadenosine nucleosidase (EC 3.2.2.16), encoded by g.239717.CDS.2365 and g.239717.CDS.2365. MetaNetX MNXR3638.
- trans-4-hydroxy-L-proline + FAD ⇌ L-1-Pyrroline-3-hydroxy-5-carboxylate + FADH2 + H+ in the cytosol. Proline dehydrogenase (trans-4-Hydroxy-L-proline) (EC 1.5.99.8), encoded by g.239717.CDS.3686. MetaNetX MNXR85051.
- Acetyl-CoA + Spermidine → N(1)-acetylspermidinium(2+) + CoA + H+ in the cytosol. Spermidine acetyltransferase (EC 2.3.1.57), encoded by g.239717.CDS.1103. MetaNetX MNXR104491.
- Acetyl-CoA + Spermidine → CoA + H+ + N(8)-acetylspermidinium(2+) in the cytosol. Spermidine acetyltransferase (N8) (EC 2.3.1.57, 2.6.1.29), encoded by g.239717.CDS.1103. MetaNetX MNXR104492.
- H2O + N-succinyl-L-citrulline → L-citrulline + H+ + Succinate in the cytosol. N-succinyl-L-citrulline desuccinylase (spontaneous), no gene assigned.